A KEGG organism pathway
Organism: Kalymmatonema gypsitolerans (Prokaryotes > Bacteria > Cyanobacteriota > Kalymmatonema)
The steps and any description are KEGG's general ones. This genome's genes are matched to them by orthology.
Only part of this genome's gene assignments is listed here.

Reactions:
di-trans,poly-cis-Undecaprenyl diphosphate => di-trans,poly-cis-Undecaprenyl phosphate. di-trans,poly-cis-Undecaprenyl diphosphate + H2O <=> di-trans,poly-cis-Undecaprenyl phosphate + Orthophosphate (R05627, EC 3.6.1.27). Catalysed by undecaprenyl-diphosphatase: NIES4073_08810, uppP (NIES4073_08820).

Other genes on the map:
NIES4073_79780: cell envelope-related transcriptional attenuator [K01005; EC 2.7.8.-]

This pathway is Teichoic acid biosynthesis - Kalymmatonema gypsitolerans.
KEGG pathway scys00552
Class: Metabolism > Glycan biosynthesis and metabolism

Teichoic acids (TAs) are a class of cell surface glycopolymers found in the cell wall of Gram-positive bacteria. They are anionic polymers consisting of glycerol phosphate (GroP) or ribitol phosphate (RboP) repeat units linked by phosphodiester bonds. There are two types of teichoic acids: wall teichoic acid (WTA), which is attached to peptidoglycan by a disaccharide linkage unit, and lipoteichoic acid (LTA), which is attached to the plasma membrane by the Glc-DAG anchor. The repat units of both WTA and LTA may further be modified by glycosyl residues and/or D-alanine esters, generating structural variations.
